Glycosaminoglycan degradation - Danio aesculapii (panther danio)
KEGG pathway daes00531
Organism: Danio aesculapii (panther danio) (Eukaryotes > Animals > Fishes > Cypriniformes)
Projected from a reference pathway through KEGG orthologs, so not all of it need apply to this organism.
Only part of this genome's gene assignments is listed here.
Class: Metabolism > Glycan biosynthesis and metabolism

Heparan sulfate degradation (module M00078, complete in this genome):
(1) Heparan sulfate <=> (GlcA)2 (GlcN)1 (GlcNAc)1 (LIdoA)1 (S)4. Heparan sulfate + H2O <=> Heparan sulfate + G13034 (R07811, EC 3.2.1.166, 3.2.1.-). Catalysed by heparanase: hpse (130215223); heparanase 2: hpse2 (130239185).
(2) (GlcA)2 (GlcN)1 (GlcNAc)1 (LIdoA)1 (S)4 => (GlcA)2 (GlcN)1 (GlcNAc)1 (LIdoA)1 (S)3. G13034 + H2O <=> G13035 + Sulfate (R07812, EC 3.1.6.13). Catalysed by iduronate 2-sulfatase: ids (130241066).
(3) (GlcA)2 (GlcN)1 (GlcNAc)1 (LIdoA)1 (S)3 => (GlcA)2 (GlcN)1 (GlcNAc)1 (S)3. G13035 + H2O <=> G13036 + L-Iduronic acid (R07813, EC 3.2.1.76). Catalysed by L-iduronidase: idua (130228861).
(4) (GlcA)2 (GlcN)1 (GlcNAc)1 (S)3 => (GlcA)2 (GlcN)1 (GlcNAc)1 (S)2. G13036 + H2O <=> G13037 + Sulfate (R07814, EC 3.10.1.1). Catalysed by N-sulfoglucosamine sulfohydrolase: sgsh (130215992).
(5) (GlcA)2 (GlcN)1 (GlcNAc)1 (S)2 => (GlcA)2 (GlcNAc)2 (S)2. Acetyl-CoA + G13037 <=> CoA + G13038 (R07815, EC 2.3.1.78). Catalysed by heparan-alpha-glucosaminide N-acetyltransferase: hgsnat (130231707).
(6) (GlcA)2 (GlcNAc)2 (S)2 => (GlcA)2 (GlcNAc)1 (S)2. G13038 + H2O <=> G13039 + N-Acetyl-D-glucosamine (R07816, EC 3.2.1.50). Catalysed by alpha-N-acetylglucosaminidase: naglu (130218217).
(7) (GlcA)2 (GlcNAc)1 (S)2 => (GlcA)2 (GlcNAc)1 (S)1. Reaction R07817.
(8) (GlcA)2 (GlcNAc)1 (S)1 => (GlcA)1 (GlcNAc)1 (S)1. G13040 + H2O <=> G09660 + D-Glucuronate (R07818, EC 3.2.1.31). Catalysed by beta-glucuronidase: gusb (130228785).
(9) (GlcA)1 (GlcNAc)1 (S)1 => (GlcA)1 (GlcNAc)1. G09660 + H2O <=> G02632 + Sulfate (R07819, EC 3.1.6.14). Catalysed by N-acetylglucosamine-6-sulfatase: gnsa (130223365), gnsb (130236073).

Dermatan sulfate degradation (module M00076, partly present):
(1) Dermatan sulfate => (GalNAc)2 (GlcA)1 (LIdoA)1 (S)3. Reaction R07820.
(2) (GalNAc)2 (GlcA)1 (LIdoA)1 (S)3 => (GalNAc)2 (GlcA)1 (LIdoA)1 (S)2. G13041 + H2O <=> G13042 + Sulfate (R07821, EC 3.1.6.13). Catalysed by iduronate 2-sulfatase: ids.
(3) (GalNAc)2 (GlcA)1 (LIdoA)1 (S)2 => (GalNAc)2 (GlcA)1 (S)2. G13042 + H2O <=> G12336 + L-Iduronic acid (R07822, EC 3.2.1.76). Catalysed by L-iduronidase: idua.
(4) (GalNAc)2 (GlcA)1 (S)2 => (GalNAc)2 (GlcA)1 (S)1. Reaction R07823.
(5) (GalNAc)2 (GlcA)1 (S)1 => DWA-2. G13043 + H2O <=> DWA-2 + N-Acetylgalactosamine (R07824, EC 3.2.1.35). Catalysed by hyaluronoglucosaminidase: hyal2b (130215898), spam1 (130219040), hyal4 (130219450), hyal6 (130219644), hyal1 (130231142), hyal2a (130231144), 130233476, si:dkey-72l14.3 (130234052).

Keratan sulfate degradation (module M00079, partly present):
(1) Keratan sulfate => (Gal)2 (GlcNAc)2 (S)3. Reaction R07805.
(2) (Gal)2 (GlcNAc)2 (S)3 => (Gal)2 (GlcNAc)2 (S)2. G01945 + H2O <=> G01977 + Sulfate (R07806, EC 3.1.6.4). Catalysed by N-acetylgalactosamine-6-sulfatase: galns (130232329).
(3) (Gal)2 (GlcNAc)2 (S)2 => (Gal)1 (GlcNAc)2 (S)2. G01977 + H2O <=> G13073 + D-Galactose (R07807, EC 3.2.1.23). Catalysed by beta-galactosidase: glb1 (130224665).
(4) (Gal)1 (GlcNAc)2 (S)2 => (Gal)1 (GlcNAc)2 (S)1. G13073 + H2O <=> G13074 + Sulfate (R07808, EC 3.1.6.14). Catalysed by N-acetylglucosamine-6-sulfatase: gnsa, gnsb.
(5) (Gal)1 (GlcNAc)2 (S)1 => (Gal)1 (GlcNAc)1 (S)1. Reaction R07809.

Further reactions:
(GalNAc)2 (GlcA)1 (S)2 => DWA-2. G12336 + H2O <=> DWA-2 + N-Acetylgalactosamine 4-sulfate (R07825, EC 3.2.1.35). Catalysed by hyaluronoglucosaminidase: hyal2b, spam1, hyal4, hyal6, hyal1, hyal2a, 130233476, si:dkey-72l14.3.
Hyaluronic acid => (GlcA)2 (GlcNAc)2. Hyaluronic acid + H2O <=> Hyaluronic acid + G00526 (R10905, EC 3.2.1.35). Catalysed by hyaluronoglucosaminidase: hyal2b, spam1, hyal4, hyal6, hyal1, hyal2a, 130233476, si:dkey-72l14.3.
(GlcA)2 (GlcNAc)2 => (GlcA)1 (GlcNAc)2. G00526 + H2O <=> G00711 + D-Glucuronate (R10830, EC 3.2.1.31). Catalysed by beta-glucuronidase: gusb.

Modules complete in this genome:
Heparan sulfate degradation (M00078)
